A KEGG organism pathway
Organism: Buchananella felis (Prokaryotes > Bacteria > Actinomycetota > Buchananella)
Projected from a reference pathway through KEGG orthologs, so not all of it need apply to this organism.
Only part of this genome's gene assignments is listed here.

[Reaction sequence 1]
1. Pyruvate + Thiamin diphosphate => 2-(alpha-Hydroxyethyl)thiamine diphosphate. Pyruvate + Thiamin diphosphate <=> 2-(alpha-Hydroxyethyl)thiamine diphosphate + CO2 (R00014, EC 1.2.4.1). Catalysed by pyruvate dehydrogenase E1 component: aceE (ABYF36_00525).
2. 2-(alpha-Hydroxyethyl)thiamine diphosphate + Enzyme N6-(lipoyl)lysine <=> [Dihydrolipoyllysine-residue acetyltransferase] S-acetyldihydrolipoyllysine + Thiamin diphosphate (R03270, EC 1.2.4.1). Catalysed by pyruvate dehydrogenase E1 component: aceE.
3. [Dihydrolipoyllysine-residue acetyltransferase] S-acetyldihydrolipoyllysine => Acetyl-CoA + Enzyme N6-(dihydrolipoyl)lysine. Acetyl-CoA + Enzyme N6-(dihydrolipoyl)lysine <=> CoA + [Dihydrolipoyllysine-residue acetyltransferase] S-acetyldihydrolipoyllysine (R02569, EC 2.3.1.12). Catalysed by pyruvate dehydrogenase E2 component (dihydrolipoyllysine-residue acetyltransferase): sucB (ABYF36_00100).
  Alternative to steps 1-3: Pyruvate => Acetyl-CoA. Pyruvate + CoA + NAD+ <=> Acetyl-CoA + CO2 + NADH + H+ (R00209, EC 1.2.1.104). Catalysed by pyruvate dehydrogenase E1 component: aceE; dihydrolipoyl dehydrogenase: lpdA (ABYF36_00095); pyruvate dehydrogenase E2 component (dihydrolipoyllysine-residue acetyltransferase): sucB.
4. Enzyme N6-(dihydrolipoyl)lysine <=> Enzyme N6-(lipoyl)lysine. Enzyme N6-(dihydrolipoyl)lysine + NAD+ <=> Enzyme N6-(lipoyl)lysine + NADH + H+ (R07618, EC 1.8.1.4). Catalysed by dihydrolipoyl dehydrogenase: lpdA.

[Reaction sequence 2 (genes listed for only part of it)]
1. Octanoyl-[acp] => [Lipoyl-carrier protein E2]-N6-octanoyl-L-lysine. Octanoyl-[acp] + Lipoyl-carrier protein E2 <=> [Lipoyl-carrier protein E2]-N6-octanoyl-L-lysine + Acyl-carrier protein (R12427, EC 2.3.1.181). Catalysed by lipoyl(octanoyl) transferase: lipB (ABYF36_00115).
2. [Lipoyl-carrier protein E2]-N6-octanoyl-L-lysine => Enzyme N6-(dihydrolipoyl)lysine. Reaction R12423.
3. From the substrate of step 1: Octanoyl-[acp] => [Glycine cleavage system H]-N6-octanoyl-L-lysine. Octanoyl-[acp] + Glycine cleavage system H <=> [Glycine cleavage system H]-N6-octanoyl-L-lysine + Acyl-carrier protein (R12428, EC 2.3.1.181). Catalysed by lipoyl(octanoyl) transferase: lipB.
4. [Glycine cleavage system H]-N6-octanoyl-L-lysine => Dihydrolipoylprotein. Reaction R12424.

[Further reactions]
  Dihydrolipoylprotein <=> Lipoylprotein. Dihydrolipoylprotein + NAD+ <=> Lipoylprotein + NADH + H+ (R03815, EC 1.8.1.4). Catalysed by dihydrolipoyl dehydrogenase: lpdA.
  Links Thiamin diphosphate + 3-Methyl-2-oxobutanoic acid and 2-Methyl-1-hydroxypropyl-ThPP. 3-Methyl-2-oxobutanoic acid + Thiamin diphosphate <=> 2-Methyl-1-hydroxypropyl-ThPP + CO2 (R07599, EC 1.2.4.4). Catalysed by 2-oxoisovalerate dehydrogenase E1 component subunit beta: ABYF36_04150.
  Links 2-Methyl-1-hydroxypropyl-ThPP + Enzyme N6-(lipoyl)lysine and Thiamin diphosphate + [Dihydrolipoyllysine-residue (2-methylpropanoyl)transferase] S-(2-methylpropanoyl)dihydrolipoyllysine. 2-Methyl-1-hydroxypropyl-ThPP + Enzyme N6-(lipoyl)lysine <=> [Dihydrolipoyllysine-residue (2-methylpropanoyl)transferase] S-(2-methylpropanoyl)dihydrolipoyllysine + Thiamin diphosphate (R07600, EC 1.2.4.4). Catalysed by 2-oxoisovalerate dehydrogenase E1 component subunit beta: ABYF36_04150.
  Links Thiamin diphosphate + 4-Methyl-2-oxopentanoate and 3-Methyl-1-hydroxybutyl-ThPP. 4-Methyl-2-oxopentanoate + Thiamin diphosphate <=> 3-Methyl-1-hydroxybutyl-ThPP + CO2 (R07601, EC 1.2.4.4). Catalysed by 2-oxoisovalerate dehydrogenase E1 component subunit beta: ABYF36_04150.
  Links 3-Methyl-1-hydroxybutyl-ThPP + Enzyme N6-(lipoyl)lysine and Thiamin diphosphate + [Dihydrolipoyllysine-residue (2-methylpropanoyl)transferase] S-(3-methylbutanoyl)dihydrolipoyllysine. 3-Methyl-1-hydroxybutyl-ThPP + Enzyme N6-(lipoyl)lysine <=> [Dihydrolipoyllysine-residue (2-methylpropanoyl)transferase] S-(3-methylbutanoyl)dihydrolipoyllysine + Thiamin diphosphate (R07602, EC 1.2.4.4). Catalysed by 2-oxoisovalerate dehydrogenase E1 component subunit beta: ABYF36_04150.
  Links Thiamin diphosphate + (S)-3-Methyl-2-oxopentanoic acid and 2-Methyl-1-hydroxybutyl-ThPP. (S)-3-Methyl-2-oxopentanoic acid + Thiamin diphosphate <=> 2-Methyl-1-hydroxybutyl-ThPP + CO2 (R07603, EC 1.2.4.4). Catalysed by 2-oxoisovalerate dehydrogenase E1 component subunit beta: ABYF36_04150.
  Links 2-Methyl-1-hydroxybutyl-ThPP + Enzyme N6-(lipoyl)lysine and Thiamin diphosphate + [Dihydrolipoyllysine-residue (2-methylpropanoyl)transferase] S-(2-methylbutanoyl)dihydrolipoyllysine. 2-Methyl-1-hydroxybutyl-ThPP + Enzyme N6-(lipoyl)lysine <=> [Dihydrolipoyllysine-residue (2-methylpropanoyl)transferase] S-(2-methylbutanoyl)dihydrolipoyllysine + Thiamin diphosphate (R07604, EC 1.2.4.4). Catalysed by 2-oxoisovalerate dehydrogenase E1 component subunit beta: ABYF36_04150.

The pathway described above: Lipoic acid metabolism - Buchananella felis
KEGG pathway bfy00785
Class: Metabolism > Metabolism of cofactors and vitamins

[Modules complete in this genome]
  Pyruvate oxidation, pyruvate => acetyl-CoA (M00307)
  Lipoic acid biosynthesis, plants and bacteria, octanoyl-ACP => dihydrolipoyl-E2/H (M00881)
